Organism: Fermentimonas caenicola. Proteins placed by automatic annotation (unreviewed entries).

Member: aldose 1-epimerase (EC 5.1.3.3). Genes: GALM (ING2E5B_1112, A0A098BYX3), ING2E5B_1379 (A0A098C2K7)
  alpha-D-glucose = beta-D-glucose [RHEA:10264]

Pathway: hexose metabolism (carbohydrate metabolism) in Fermentimonas caenicola.
